Organism: Macaca mulatta

Receptors in cell-cell communication lists:
- GPR158: listed by ConnectomeDB2025; inferred from the human pair; PMID 28851741
- GPR37: listed by ConnectomeDB2025; inferred from the human pair; PMID 34678058
- GPRC6A: listed by ConnectomeDB2025; inferred from the human pair; PMID 27673554

Ligand: SLC25A44